DUMP biosynthesis in Saccharomonospora cyanea NA-134

Class: Pyrimidine metabolism. Proteins placed by automatic annotation (unreviewed entries).

Sub-pathway: dUMP from dCTP
Step 1 of 1: dCTP deaminase (dUMP-forming) (EC 3.5.4.30). Genes: dcd (SaccyDRAFT_5071, H5XQD3)
  dCTP + 2 H2O = dUMP + NH4(+) + diphosphate [RHEA:19205]

Sub-pathway: dUMP from dCTP (dUTP route)
Step 2 of 2: dUTP diphosphatase (EC 3.6.1.23). Genes: dut (SaccyDRAFT_3262, H5XMX2)
  dUTP + H2O = dUMP + diphosphate + H(+) [RHEA:10248]
